# Photosynthesis > photophosphorylation > chlororespiration > NADH dehydrogenase-like (NDH) complex > subcomplex A > component NdhN

Organism: Eragrostis curvula
Source: MapMan bin assignment (PLAZA 5.0)

Genes assigned to this bin (1):
- EJB05_18200

Identifier: 1.1.8.1.2.7
Parent bin: Photosynthesis > photophosphorylation > chlororespiration > NADH dehydrogenase-like (NDH) complex > subcomplex A
